A KEGG organism pathway
Organism: Ferrimonas lipolytica (Prokaryotes > Bacteria > other Gammaproteobacteria > Ferrimonas)
Derived from the reference map by orthology, which does not show that the pathway is active here.

[Reactions]
  3-Hydroxy-L-kynurenine => 3-Hydroxyanthranilate. 3-Hydroxy-L-kynurenine + H2O <=> 3-Hydroxyanthranilate + L-Alanine (R02668, EC 3.7.1.3). Catalysed by kynureninase: HER31_14230.
  3-Hydroxyanthranilate => Cinnavalininate. 2 3-Hydroxyanthranilate + 4 Oxygen <=> Cinnavalininate + 2 Superoxide + 2 Hydrogen peroxide + 2 H+ (R02670, EC 1.11.1.6). Catalysed by catalase: HER31_12465.
  L-Formylkynurenine => Formylanthranilate. L-Formylkynurenine + H2O <=> Formylanthranilate + L-Alanine (R03936, EC 3.7.1.3). Catalysed by kynureninase: HER31_14230.
  L-Kynurenine => Anthranilate. L-Kynurenine + H2O <=> Anthranilate + L-Alanine (R00987, EC 3.7.1.3). Catalysed by kynureninase: HER31_14230.
  2-Oxoadipate => Glutaryl-CoA. 2-Oxoadipate + CoA + NAD+ <=> Glutaryl-CoA + CO2 + NADH + H+ (R01933, EC 1.2.1.-). Catalysed by dihydrolipoyl dehydrogenase: lpdA (HER31_17625); 2-oxoglutarate dehydrogenase E2 component (dihydrolipoamide succinyltransferase): odhB (HER31_03345).
  Crotonoyl-CoA => (S)-3-Hydroxybutanoyl-CoA. (S)-3-Hydroxybutanoyl-CoA <=> Crotonoyl-CoA + H2O (R03026, EC 4.2.1.17). Catalysed by 3-hydroxyacyl-CoA dehydrogenase / enoyl-CoA hydratase / 3-hydroxybutyryl-CoA epimerase: fadJ (HER31_10230), HER31_10595; 3-hydroxyacyl-CoA dehydrogenase / enoyl-CoA hydratase / 3-hydroxybutyryl-CoA epimerase / enoyl-CoA isomerase: fadB (HER31_15655).
  (S)-3-Hydroxybutanoyl-CoA => Acetoacetyl-CoA. (S)-3-Hydroxybutanoyl-CoA + NAD+ <=> Acetoacetyl-CoA + NADH + H+ (R01975, EC 1.1.1.35). Catalysed by 3-hydroxyacyl-CoA dehydrogenase / enoyl-CoA hydratase / 3-hydroxybutyryl-CoA epimerase: fadJ, HER31_10595; 3-hydroxyacyl-CoA dehydrogenase / enoyl-CoA hydratase / 3-hydroxybutyryl-CoA epimerase / enoyl-CoA isomerase: fadB.
  Acetoacetyl-CoA => Acetyl-CoA. 2 Acetyl-CoA <=> CoA + Acetoacetyl-CoA (R00238, EC 2.3.1.9). Catalysed by acetyl-CoA C-acetyltransferase: HER31_10600, HER31_11365.

This pathway is Tryptophan metabolism - Ferrimonas lipolytica.
KEGG pathway fes00380
Class: Metabolism > Amino acid metabolism
